Unwinding of DNA

Organism: Bos taurus
Source: Reactome R-BTA-176974

Inferred computationally, by protein orthology, from the curated human pathway; names of forms and residue numbers follow that pathway's proteins.

PMID: 15707891, 10834843

Part of: DNA strand elongation

Steps:

(1) Formation of GINS complex
Reaction: GINS3 + GINS2 + GINS4 + GINS1 -> GINS complex
Location: nucleoplasm
Where:
  GINS complex = complex of GINS3, GINS2, GINS4, GINS1
PMID: 17417653

Genes (4): GINS1, GINS2, GINS3, GINS4